5,6,7,8-tetrahydromethanopterin biosynthesis in Natronorubrum halalkaliphilum

Class: Cofactor biosynthesis. Proteins placed by automatic annotation (unreviewed entries).

Member: GTP cyclohydrolase IV (EC 3.5.4.39). Genes: mptA (GS429_02420, A0A6B0VJG3)
  GTP + H2O = 7,8-dihydroneopterin 2',3'-cyclic phosphate + formate + diphosphate + H(+) [RHEA:25860]
Member: beta-ribofuranosylphenol 5'-phosphate synthase (EC 2.4.2.54). Genes: GS429_14070 (A0A6B0VPI6)
  5-phospho-alpha-D-ribose 1-diphosphate + 4-hydroxybenzoate + H(+) = 4-(beta-D-ribofuranosyl)phenol 5'-phosphate + CO2 + diphosphate [RHEA:48556]
